A KEGG organism pathway
Organism: Pseudocercospora fijiensis (Eukaryotes > Fungi > Ascomycetes > Dothideomycetes)
Derived from the reference map by orthology, which does not show that the pathway is active here.

Reaction sequence 1:
1) sn-Glycerol 3-phosphate => 1-Acyl-sn-glycerol 3-phosphate. sn-Glycerol 3-phosphate + Acyl-CoA <=> 1-Acyl-sn-glycerol 3-phosphate + CoA (R00851, EC 2.3.1.15). Catalysed by glycerol-3-phosphate O-acyltransferase / dihydroxyacetone phosphate acyltransferase: MYCFIDRAFT_163175.
2) 1-Acyl-sn-glycerol 3-phosphate => Phosphatidate. Phosphatidate + CoA <=> 1-Acyl-sn-glycerol 3-phosphate + Acyl-CoA (R02241, EC 2.3.1.51). Catalysed by lysophosphatidate acyltransferase: MYCFIDRAFT_187862; lysophospholipid acyltransferase: MYCFIDRAFT_188669; TAG lipase / steryl ester hydrolase / phospholipase A2 / LPA acyltransferase: MYCFIDRAFT_160437; 1-acylglycerol-3-phosphate O-acyltransferase: MYCFIDRAFT_152756.
3) Phosphatidate => 1,2-Diacyl-sn-glycerol. Phosphatidate + H2O <=> 1,2-Diacyl-sn-glycerol + Orthophosphate (R02239, EC 3.1.3.4). Catalysed by phosphatidate phosphatase LPIN: MYCFIDRAFT_107294; diacylglycerol diphosphate phosphatase / phosphatidate phosphatase: MYCFIDRAFT_26755.
4) 1,2-Diacyl-sn-glycerol => Triacylglycerol. Triacylglycerol + CoA <=> 1,2-Diacyl-sn-glycerol + Acyl-CoA (R02251, EC 2.3.1.20). Catalysed by diacylglycerol O-acyltransferase 1: MYCFIDRAFT_153247.

Reaction sequence 2:
1) Triacylglycerol => 1,2-Diacyl-sn-glycerol. Triacylglycerol + H2O <=> 1,2-Diacyl-sn-glycerol + Fatty acid (R02250, EC 3.1.1.3). Catalysed by triacylglycerol lipase: MYCFIDRAFT_188044; TAG lipase / steryl ester hydrolase / phospholipase A2 / LPA acyltransferase: MYCFIDRAFT_160437; TAG lipase / lysophosphatidylethanolamine acyltransferase: MYCFIDRAFT_159511; lipase ATG15: MYCFIDRAFT_53701.
2) 1,2-Diacyl-sn-glycerol => 1-Acylglycerol. 1,2-Diacyl-sn-glycerol + H2O <=> 1-Acylglycerol + Fatty acid (R02687, EC 3.1.1.3). Catalysed by triacylglycerol lipase: MYCFIDRAFT_188044; TAG lipase / steryl ester hydrolase / phospholipase A2 / LPA acyltransferase: MYCFIDRAFT_160437; TAG lipase / lysophosphatidylethanolamine acyltransferase: MYCFIDRAFT_159511; lipase ATG15: MYCFIDRAFT_53701.
3) 1-Acylglycerol => Glycerol. 1-Acylglycerol + H2O <=> Glycerol + Fatty acid (R01351, EC 3.1.1.23). Catalysed by acylglycerol lipase: MYCFIDRAFT_209571; acylglycerol lipase: MYCFIDRAFT_43338.

Further reactions:
- sn-Glycerol 3-phosphate => Glycerol. sn-Glycerol 3-phosphate + H2O <=> Glycerol + Orthophosphate (R00841, EC 3.1.3.21). Catalysed by glycerol-1-phosphatase: MYCFIDRAFT_191889.
- Glycerol => sn-Glycerol 3-phosphate. ATP + Glycerol <=> ADP + sn-Glycerol 3-phosphate (R00847, EC 2.7.1.30). Catalysed by glycerol kinase: MYCFIDRAFT_133838, MYCFIDRAFT_195993.
- Digalactosyl-diacylglycerol => 1,2-Diacyl-3-beta-D-galactosyl-sn-glycerol. Digalactosyl-diacylglycerol + H2O <=> 1,2-Diacyl-3-beta-D-galactosyl-sn-glycerol + D-Galactose (R04470, EC 3.2.1.22). Catalysed by alpha-galactosidase: MYCFIDRAFT_156284, MYCFIDRAFT_185343.
- 1,2-Diacyl-sn-glycerol => Triacylglycerol. Phospholipid + 1,2-Diacyl-sn-glycerol <=> Lysophospholipid + Triacylglycerol (R05333, EC 2.3.1.158). Catalysed by phospholipid:diacylglycerol acyltransferase: MYCFIDRAFT_155012.
- Glycerone => Glycerone phosphate. ATP + Glycerone <=> ADP + Glycerone phosphate (R01011, EC 2.7.1.29). Catalysed by triose/dihydroxyacetone kinase / FAD-AMP lyase (cyclizing): MYCFIDRAFT_158677, MYCFIDRAFT_59700.
- D-Glyceraldehyde <=> D-Glycerate. D-Glyceraldehyde + NAD+ + H2O <=> D-Glycerate + NADH + H+ (R01752, EC 1.2.1.3). Catalysed by aldehyde dehydrogenase (NAD+): MYCFIDRAFT_146648, MYCFIDRAFT_178857, MYCFIDRAFT_26177, MYCFIDRAFT_56853, MYCFIDRAFT_77659.
- D-Glycerate => 3-Phospho-D-glycerate. ATP + D-Glycerate <=> ADP + 3-Phospho-D-glycerate (R01514, EC 2.7.1.31). Catalysed by D-glycerate 3-kinase: MYCFIDRAFT_87978.
- D-Glycerate => 2-Phospho-D-glycerate. D-Glycerate + ATP <=> 2-Phospho-D-glycerate + ADP (R08572, EC 2.7.1.165). Catalysed by glycerate 2-kinase: MYCFIDRAFT_39135.
- Glycerol <=> Glycerone. Glycerol + NADP+ <=> Glycerone + NADPH + H+ (R01039, EC 1.1.1.156). Catalysed by glycerol 2-dehydrogenase (NADP+): MYCFIDRAFT_50510.
- Glycerol <=> D-Glyceraldehyde. Glycerol + NADP+ <=> D-Glyceraldehyde + NADPH + H+ (R01041, EC 1.1.1.2). Catalysed by alcohol dehydrogenase (NADP+): MYCFIDRAFT_125371, MYCFIDRAFT_133562, MYCFIDRAFT_163493, MYCFIDRAFT_191497, MYCFIDRAFT_209749, MYCFIDRAFT_46991, MYCFIDRAFT_64526.

Name of this pathway: Glycerolipid metabolism - Pseudocercospora fijiensis
KEGG pathway pfj00561
Class: Metabolism > Lipid metabolism

Modules complete in this genome:
- Acylglycerol degradation (M00098)
- Triacylglycerol biosynthesis (M00089)
